Organism: Usitatibacter palustris Swamp67, genome GCF_013003985.1 (Betaproteobacteria); 7 of 13 orthologous groups of one pathway present.

- PanB, Ketopantoate hydroxymethyltransferase (COG0413; EC 2.1.2.11): DSM104440_RS04230 (WP_171160821.1, 263 aa)
  (6R)-5,10-methylene-5,6,7,8-tetrahydrofolate + 3-methyl-2-oxobutanoate + H2O = 2-dehydropantoate + (6S)-5,6,7,8-tetrahydrofolate
- PanE, Ketopantoate reductase (COG1893; EC 1.1.1.169): DSM104440_RS11795 (WP_171162847.1, 333 aa), DSM104440_RS14420 (WP_171163822.1, 310 aa), DSM104440_RS18575 (WP_171165333.1, 337 aa)
  (R)-pantoate + NADP(+) = 2-dehydropantoate + NADPH + H(+)
- PanD, Aspartate 1-decarboxylase (COG0853; EC 4.1.1.11): DSM104440_RS04240 (WP_171160823.1, 127 aa)
  L-aspartate + H(+) = beta-alanine + CO2
- PanC, Pantothenate synthetase (pantoate--beta-alanine ligase, AMP-forming) (COG0414; EC 6.3.2.1): DSM104440_RS04235 (WP_171160822.1, 276 aa)
  (R)-pantoate + beta-alanine + ATP = (R)-pantothenate + AMP + diphosphate + H(+)
- CoaBC, Phosphopantothenoylcysteine synthetase (COG0452; EC 4.1.1.36;EC 6.3.2.5): DSM104440_RS04135 (WP_171160804.1, 409 aa)
  N-[(R)-4-phosphopantothenoyl]-L-cysteine + H(+) = (R)-4'-phosphopantetheine + CO2; (R)-4'-phosphopantothenate + L-cysteine + CTP = N-[(R)-4-phosphopantothenoyl]-L-cysteine + CMP + diphosphate + H(+)
- CoaD, Phosphopantetheine adenylyltransferase (COG0669; EC 2.7.7.3): DSM104440_RS02180 (WP_171160382.1, 164 aa)
  (R)-4'-phosphopantetheine + ATP + H(+) = 3'-dephospho-CoA + diphosphate
- CoaE, Dephospho-CoA kinase (COG0237; EC 2.7.1.24): DSM104440_RS02080 (WP_171160351.1, 200 aa)
  3'-dephospho-CoA + ATP = ADP + CoA + H(+)
Not found in this genome: GadA (COG0076), aPPS (COG1701), CoaA (COG1072), PanK (COG5146), PoK (COG1829), CAB4 (COG1019)

Pathway or system: Pantothenate/CoA biosynthesis.
